Glycolysis in Flavobacterium branchiophilum FL-15

Class: Carbohydrate degradation. Proteins placed by automatic annotation (unreviewed entries).

Sub-pathway: D-glyceraldehyde 3-phosphate and glycerone phosphate from D-glucose
Step 2 of 4: glucose-6-phosphate isomerase (EC 5.3.1.9). Genes: pgi (FBFL15_0198, G2Z413)
  alpha-D-glucose 6-phosphate = beta-D-fructose 6-phosphate [RHEA:11816]
Step 3 of 4: 6-phosphofructokinase (EC 2.7.1.11). Genes: pfkA (FBFL15_1750, G2Z1N4)
  beta-D-fructose 6-phosphate + ATP = beta-D-fructose 1,6-bisphosphate + ADP + H(+) [RHEA:16109]
Step 4 of 4: fructose-bisphosphate aldolase (EC 4.1.2.13). Genes: fbaA (FBFL15_0551, G2Z722)
  beta-D-fructose 1,6-bisphosphate = D-glyceraldehyde 3-phosphate + dihydroxyacetone phosphate [RHEA:14729]

Sub-pathway: D-glyceraldehyde 3-phosphate from glycerone phosphate
Step 1 of 1: triose-phosphate isomerase (EC 5.3.1.1). Genes: tpiA (FBFL15_1219, G2Z790)
  D-glyceraldehyde 3-phosphate = dihydroxyacetone phosphate [RHEA:18585]

Sub-pathway: pyruvate from D-glyceraldehyde 3-phosphate
Step 2 of 5: phosphoglycerate kinase (EC 2.7.2.3). Genes: pgk (FBFL15_0176, G2Z3Z5)
  (2R)-3-phosphoglycerate + ATP = (2R)-3-phospho-glyceroyl phosphate + ADP [RHEA:14801]
Step 3 of 5: phosphoglycerate mutase (2,3-diphosphoglycerate-dependent) (EC 5.4.2.11); phosphoglycerate mutase (2,3-diphosphoglycerate-independent) (EC 5.4.2.12). Genes: gpmI (FBFL15_0359, G2Z4L4)
  (2R)-2-phosphoglycerate = (2R)-3-phosphoglycerate [RHEA:15901]
Step 4 of 5: phosphopyruvate hydratase (EC 4.2.1.11). Genes: eno (FBFL15_2542, G2Z3S6)
  (2R)-2-phosphoglycerate = phosphoenolpyruvate + H2O [RHEA:10164]
Step 5 of 5: pyruvate kinase (EC 2.7.1.40). Genes: pykA (FBFL15_0242, G2Z437)
  pyruvate + ATP = phosphoenolpyruvate + ADP + H(+) [RHEA:18157]
